DUMP biosynthesis in Hymenobacter actinosclerus

Class: Pyrimidine metabolism. Proteins placed by automatic annotation (unreviewed entries).

Sub-pathway: dUMP from dCTP (dUTP route)
Step 2 of 2: dUTP diphosphatase (EC 3.6.1.23). Genes: dut (SAMN04487998_0388, A0A1H9ZM90)
  dUTP + H2O = dUMP + diphosphate + H(+) [RHEA:10248]
